Beta-ketoadipate pathway in Bordetella ansorpii

Class: Aromatic compound metabolism. Proteins placed by automatic annotation (unreviewed entries).

Sub-pathway: 5-oxo-4,5-dihydro-2-furylacetate from catechol
Step 3 of 3: muconolactone Delta-isomerase (EC 5.3.3.4). Genes: catC2 (SAMEA3906486_01622, A0A157SCJ4)
  (S)-muconolactone = (4,5-dihydro-5-oxofuran-2-yl)-acetate [RHEA:12348]
